Organism: Billgrantia gudaonensis. Proteins placed by automatic annotation (unreviewed entries).

Member: 7,8-didemethyl-8-hydroxy-5-deazariboflavin synthase (EC 4.3.1.32). Genes: SAMN04487954_102275 (A0A1G8Q231)
  5-amino-5-(4-hydroxybenzyl)-6-(D-ribitylimino)-5,6-dihydrouracil + S-adenosyl-L-methionine = 7,8-didemethyl-8-hydroxy-5-deazariboflavin + 5'-deoxyadenosine + L-methionine + NH4(+) + H(+) [RHEA:55204]

Pathway: coenzyme F0 biosynthesis (cofactor biosynthesis) in Billgrantia gudaonensis.
